Alginate biosynthesis in Ectopseudomonas toyotomiensis

Class: Glycan biosynthesis. Proteins placed by automatic annotation (unreviewed entries).

Member: GDP-mannose 6-dehydrogenase (EC 1.1.1.132). Genes: SAMN05216177_101543 (A0A1I5N7Z5)
  GDP-alpha-D-mannose + 2 NAD(+) + H2O = GDP-alpha-D-mannuronate + 2 NADH + 3 H(+) [RHEA:21728]
Member: mannuronan 5-epimerase (EC 5.1.3.37). Genes: SAMN05216177_102474 (A0A1I5PUK9)
  [(1->4)-beta-D-mannuronosyl](n) = [alginate](n) [RHEA:45572]
Other members. Genes: SAMN05216177_101549 (A0A1I5N8D9), SAMN05216177_101551 (A0A1I5N8I3), SAMN05216177_101552 (A0A1I5N8N4), SAMN05216177_101553 (A0A1I5N900)
